Heme O biosynthesis in Paenibacillus polysaccharolyticus

Class: Porphyrin-containing compound metabolism. Proteins placed by automatic annotation (unreviewed entries).

Sub-pathway: heme O from protoheme
Step 1 of 1: heme o synthase (EC 2.5.1.141). Genes: ctaB (SAMN05720606_109114, A0A1G5IS68), ctaB (SAMN05720606_11896, A0A1G5L1C7)
  heme b + (2E,6E)-farnesyl diphosphate + H2O = Fe(II)-heme o + diphosphate [RHEA:28070]
